FAD biosynthesis in Denitratisoma oestradiolicum

Class: Cofactor biosynthesis. Proteins placed by automatic annotation (unreviewed entries).

Sub-pathway: FAD from FMN
Step 1 of 1: FAD synthase (EC 2.7.7.2); riboflavin kinase (EC 2.7.1.26). Genes: ribF (DENOEST_0869, A0A6S6YJV4)
  FMN + ATP + H(+) = FAD + diphosphate [RHEA:17237]
  riboflavin + ATP = FMN + ADP + H(+) [RHEA:14357]
